Pathway: Sulfur relay system - Phycicoccus sp. HDW14
KEGG pathway phw04122
Organism: Phycicoccus sp. HDW14 (Prokaryotes > Bacteria > Actinomycetota > Phycicoccus)
The steps and any description are KEGG's general ones. This genome's genes are matched to them by orthology.
Class: Genetic Information Processing > Folding, sorting and degradation

Ubiquitin and ubiquitin-like proteins (Ubls) are signalling messengers that control many cellular functions, such as cell proliferation, apoptosis, and DNA repair. It is suggested that Ub-protein modification evolved from prokaryotic sulfurtransfer systems. Molybdenum cofactor (Moco) and thiamin are sulfur-containing cofactors whose biosynthesis includes a key sulfur transfer step that uses unique sulfur carrier proteins, MoaD and ThiS. Ubiquitin, MoaD, and ThiS are all structurally related proteins whose C-termini are activated through adenylation by homologous E1-like enzymes. s2T biosynthesis may share similar chemistry with Moco and thiamin synthesis. In Saccharomyces cerevisiae, Urm1 and Uba4 function as part of a ubl protein conjugation system, though they have sequence homology to bacterial sulfur-transfer enzymes and the ability to function in sulfur transfer.

Interactions and regulation (reference wiring, genes placed by orthology)
- Key: -> activation, -| inhibition, => induced expression, =| repressed expression, --- binding, -+- dissociation, ..> indirect effect, -/- lost interaction, ... state change.
- G7075_02945 [iscS] -> G7075_05225 [tusA]
- G7075_13975 [moaD] --- moeB
- G7075_13975 [moaD] -> G7075_02305 [MOCS2B]
- G7075_02945 [iscS] -> moeB

Genes
- G7075_02945: cysteine desulfurase [K04487; EC 2.8.1.7]
- G7075_05225: sulfurtransferase TusA family protein [K04085; EC 2.8.1.-]
- mnmA (G7075_02950): tRNA 2-thiouridine(34) synthase MnmA [K00566; EC 2.8.1.13]
- G7075_02305: molybdenum cofactor biosynthesis protein MoaE [K03635; EC 2.8.1.12]
- moaA (G7075_06815): GTP 3',8-cyclase MoaA [K03639; EC 4.1.99.22]
- G7075_13975: MoaD/ThiS family protein [K03636]
- moeB (G7075_02205): molybdopterin-synthase adenylyltransferase MoeB [K21147; EC 2.7.7.80, 2.7.7.-, 2.8.1.11, 2.8.1.-]
- moaC (G7075_12460): cyclic pyranopterin monophosphate synthase MoaC [K03637; EC 4.6.1.17]
